Molybdopterin biosynthesis in Aquisphaera giovannonii OJF2

Genome GCF_008087625.1 (Planctomycetota); 11 of 12 orthologous groups present.

- ModA, ABC-type molybdate transport system, periplasmic component (COG0725): OJF2_RS13505 (WP_148594195.1, 277 aa)
- ModB, ABC-type molybdate transport system, permease component (COG4149): OJF2_RS13510 (WP_148594196.1, 222 aa)
- ModC, ABC-type molybdate transport system, ATPase component (COG4148): OJF2_RS13515 (WP_168221773.1, 373 aa)
- MoaA, GTP 3',8-cyclase MoaA (COG2896; EC 4.1.99.22): OJF2_RS04255 (WP_168221598.1, 349 aa), OJF2_RS10390 (WP_148593662.1, 332 aa)
  GTP + AH2 + S-adenosyl-L-methionine = (8S)-3',8-cyclo-7,8-dihydroguanosine 5'-triphosphate + 5'-deoxyadenosine + L-methionine + A + H(+)
- MoaC, Molybdenum cofactor biosynthesis enzyme MoaC (COG0315; EC 4.6.1.17): OJF2_RS17590 (WP_148594906.1, 172 aa)
  (8S)-3',8-cyclo-7,8-dihydroguanosine 5'-triphosphate = cyclic pyranopterin phosphate + diphosphate
- MoaE, Molybdopterin synthase catalytic subunit MoaE (COG0314; EC 2.8.1.12): OJF2_RS10385 (WP_148593660.1, 140 aa)
  2 [molybdopterin-synthase sulfur-carrier protein]-C-terminal-Gly-aminoethanethioate + cyclic pyranopterin phosphate + H2O = molybdopterin + 2 [molybdopterin-synthase sulfur-carrier protein]-C-terminal Gly-Gly + 2 H(+)
- MoaD, Molybdopterin synthase sulfur carrier subunit MoaD (COG1977; EC 2.8.1.12): OJF2_RS10380 (WP_148593658.1, 295 aa), OJF2_RS11955 (WP_148593926.1, 89 aa)
  2 [molybdopterin-synthase sulfur-carrier protein]-C-terminal-Gly-aminoethanethioate + cyclic pyranopterin phosphate + H2O = molybdopterin + 2 [molybdopterin-synthase sulfur-carrier protein]-C-terminal Gly-Gly + 2 H(+)
- MobA, Molybdopterin-guanine dinucleotide biosynthesis protein A (COG0746; EC 2.7.7.77): OJF2_RS16280 (WP_148594673.1, 221 aa)
  Mo-molybdopterin + GTP + H(+) = Mo-molybdopterin guanine dinucleotide + diphosphate
- ThiF, Molybdopterin biosynthesis adenylyltransferase (COG0476; EC 2.7.7.80): OJF2_RS03665 (WP_148591354.1, 426 aa), OJF2_RS11960 (WP_148593927.1, 348 aa), OJF2_RS13245 (WP_210420512.1, 397 aa)
  [molybdopterin-synthase sulfur-carrier protein]-C-terminal Gly-Gly + ATP + H(+) = [molybdopterin-synthase sulfur-carrier protein]-C-terminal Gly-Gly-AMP + diphosphate
- MoeA, Molybdopterin Mo-transferase (COG0303; EC 2.10.1.1): OJF2_RS33225 (WP_148597665.1, 408 aa)
  adenylyl-molybdopterin + molybdate = Mo-molybdopterin + AMP + H(+)
- MoaB, Molybdopterin adenylyltransferase MoaB/MogA (COG0521; EC 2.7.7.75): OJF2_RS29900 (WP_148597078.1, 170 aa)
  molybdopterin + ATP + H(+) = adenylyl-molybdopterin + diphosphate
Not found in this genome: MobB (COG1763)
